A KEGG organism pathway
Organism: Parolsenella catena (Prokaryotes > Bacteria > Actinomycetota > Parolsenella)
Projected from a reference pathway through KEGG orthologs, so not all of it need apply to this organism.

## Reactions
Primary alcohol <=> Aldehyde. Primary alcohol + NAD+ <=> Aldehyde + NADH + H+ (R00623, EC 1.1.1.1). Catalysed by acetaldehyde dehydrogenase / alcohol dehydrogenase: adhE (Pcatena_06180).
Aldehyde <=> Fatty acid. Aldehyde + NAD+ + H2O <=> Fatty acid + NADH + H+ (R00631, EC 1.2.1.3). Catalysed by aldehyde dehydrogenase (NAD+): aldA (Pcatena_13950).

Name of this pathway: Fatty acid degradation - Parolsenella catena
KEGG pathway pcat00071
Class: Metabolism > Lipid metabolism
